Organism: Streptomyces coelicolor A3(2). Proteins placed by automatic annotation (unreviewed entries).

Sub-pathway: 2-dehydro-3-deoxy-D-gluconate from pectin
Step 1 of 5: pectinesterase (EC 3.1.1.11). Genes: SCO1879 (Q93RU7)
  [(1->4)-alpha-D-galacturonosyl methyl ester](n) + n H2O = [(1->4)-alpha-D-galacturonosyl](n) + n methanol + n H(+) [RHEA:22380]

Pathway: pectin degradation (glycan metabolism) in Streptomyces coelicolor A3(2).
